Organism: Asparagus officinalis
Source: MapMan bin assignment (PLAZA 5.0)

Component PnsL1 (1):
evm.TU.AsparagusV1_07.281.V1.1

Component PnsL2/PQL1 (1):
evm.TU.AsparagusV1_03.11.V1.1

Component PnsL3/PQL2 (1):
evm.TU.AsparagusV1_03.950.V1.1

Component PnsL4 (1):
evm.TU.AsparagusV1_03.167.V1.1

Component PnsL5 (1):
evm.TU.AsparagusV1_09.1407.V1.1

MapMan bin: Photosynthesis > photophosphorylation > chlororespiration > NADH dehydrogenase-like (NDH) complex > lumen subcomplex L
Identifier: 1.1.8.1.4
Parent bin: Photosynthesis > photophosphorylation > chlororespiration > NADH dehydrogenase-like (NDH) complex
Child terms with annotated genes: Photosynthesis > photophosphorylation > chlororespiration > NADH dehydrogenase-like (NDH) complex > lumen subcomplex L > component PnsL1 (1); Photosynthesis > photophosphorylation > chlororespiration > NADH dehydrogenase-like (NDH) complex > lumen subcomplex L > component PnsL2/PQL1 (1); Photosynthesis > photophosphorylation > chlororespiration > NADH dehydrogenase-like (NDH) complex > lumen subcomplex L > component PnsL3/PQL2 (1); Photosynthesis > photophosphorylation > chlororespiration > NADH dehydrogenase-like (NDH) complex > lumen subcomplex L > component PnsL4 (1); Photosynthesis > photophosphorylation > chlororespiration > NADH dehydrogenase-like (NDH) complex > lumen subcomplex L > component PnsL5 (1)
